Organism: Auxenochlorella protothecoides. Proteins placed by automatic annotation (unreviewed entries).

Member: phosphoenolpyruvate carboxykinase (ATP) (EC 4.1.1.49). Genes: F751_0641 (A0A087SQF1), F751_3693 (A0A087STM2)
  oxaloacetate + ATP = phosphoenolpyruvate + ADP + CO2 [RHEA:18617]

Pathway: gluconeogenesis (carbohydrate biosynthesis) in Auxenochlorella protothecoides.
